Paenibacillus polymyxa K 1.14
=============================

Carbohydrate-active enzymes of this genome, by CAZy family (locus or protein name [GenBank protein]).
Taxonomy ID: 1406
Lineage: cellular organisms; Bacteria; Bacillati; Bacillota; Bacilli; Caryophanales; Paenibacillaceae; Paenibacillus
Glycoside Hydrolases (GH) in 125 proteins; GlycosylTransferases (GT) in 63 proteins; Polysaccharide Lyases (PL) in 11 proteins; Carbohydrate Esterases (CE) in 21 proteins; Carbohydrate-Binding Modules (CBM) in 39 proteins

GH1 (10): MF622_004036 [URJ59388.1]; MF622_003513 [URJ58921.1]; MF622_003931 [URJ59297.1]; MF622_004315 [URJ59641.1]; MF622_001736 [URJ61942.1]; MF622_004187 [URJ59536.1]; MF622_003910 [URJ59277.1]; MF622_002481 [URJ62607.1]; MF622_002337 [URJ62767.1]; MF622_004962 [URJ62898.1]
GH2 (5): MF622_000218 [URJ60609.1]; MF622_001893 [URJ62080.1]; MF622_000630 [URJ60956.1]; MF622_004897 [URJ60173.1]; MF622_002463 [URJ62593.1]
GH3 (3): MF622_001181 (BglX) [URJ61451.1]; MF622_000977 [URJ61280.1]; MF622_000301 (BglX) [URJ62653.1]
GH3+CBM6 (1): MF622_004799 [URJ60079.1]
GH4 (3): MF622_001069 [URJ61348.1]; MF622_003955 [URJ59320.1]; MF622_001111 [URJ62694.1]
GH5 (2): MF622_004414 [URJ59733.1]; MF622_003679 [URJ59075.1]
GH5+CBM3 (1): MF622_003718 [URJ59110.1]
GH5+CBM46 (1): MF622_005113 [URJ60368.1]
GH6+CBM3 (1): MF622_001112 [URJ61387.1]
GH10 (1): MF622_005068 [URJ60328.1]
GH11 (1): MF622_001027 [URJ61327.1]
GH13 (4): MF622_004893 [URJ60169.1]; MF622_000432 [URJ60778.1]; MF622_000638 (TreC) [URJ60963.1]; MF622_002441 [URJ62571.1]
GH14+CBM25+CBM25+GH13 (1): MF622_004933 [URJ60204.1]
GH16 (1): MF622_004415 [URJ62877.1]
GH18 (3): MF622_000410 [URJ60756.1]; MF622_004229 [URJ59558.1]; MF622_001609 [URJ61834.1]
GH23 (2): MF622_003290 [URJ58722.1]; MF622_001714 [URJ61925.1]
GH25 (2): MF622_001215 [URJ61483.1]; MF622_003217 [URJ58655.1]
GH26 (3): MF622_003207 [URJ58645.1]; MF622_000456 [URJ60801.1]; MF622_001245 [URJ61512.1]
GH27 (1): MF622_002324 [URJ62472.1]
GH28 (1): MF622_003223 [URJ58660.1]
GH30 (2): MF622_000979 [URJ61282.1]; MF622_000658 [URJ60982.1]
GH31 (1): MF622_001911 (YicI) [URJ62096.1]
GH32 (10): MF622_000722 [URJ61043.1]; MF622_001603 [URJ61828.1]; MF622_002520 [URJ58031.1]; MF622_004409 [URJ59728.1]; MF622_001182 [URJ61452.1]; MF622_000272 [URJ60659.1]; MF622_002521 [URJ58032.1]; MF622_002509 [URJ62628.1]; MF622_002515 [URJ62634.1]; MF622_09465 [WDZ55907.1]
GH32+CBM66+CBM66+CBM38+GH32 (1): MF622_001597 [URJ62724.1]
GH35 (1): MF622_000626 [URJ60953.1]
GH36 (4): MF622_000746 [URJ61064.1]; MF622_002583 [URJ58081.1]; MF622_000533 [URJ60871.1]; MF622_002425 [URJ62556.1]
GH42 (5): MF622_000677 [URJ61001.1]; MF622_001949 [URJ62130.1]; MF622_003170 [URJ62816.1]; MF622_002461 [URJ62591.1]; MF622_003170 [WDZ54805.1]
GH43 (5): MF622_001878 [URJ62068.1]; MF622_000286 [URJ60670.1]; MF622_004957 [URJ60225.1]; MF622_000853 [URJ61161.1]; MF622_001877 [URJ62744.1]
GH43+CBM13 (1): MF622_001606 [URJ61831.1]
GH43+CBM22+CBM91 (1): MF622_002371 [URJ62513.1]
GH43+CBM91 (1): MF622_003220 [URJ58657.1]
GH44+CBM35+GH26+CBM3 (1): MF622_004595 [URJ59883.1]
GH46 (1): MF622_003553 [URJ58956.1]
GH48+CBM3 (1): MF622_002399 [URJ62769.1]
GH51 (4): MF622_000204 [URJ60595.1]; MF622_003064 [URJ58516.1]; MF622_000318 [URJ62656.1]; MF622_000318 [WDZ55367.1]
GH52 (1): MF622_004931 [URJ60202.1]
GH53 (1): MF622_003169 [URJ58611.1]
GH55 (1): MF622_002986 (fragment) [URJ58441.1]
GH65 (1): MF622_000235 [URJ60625.1]
GH67 (1): MF622_004932 [URJ60203.1]
GH68 (2): MF622_000721 [URJ61042.1]; MF622_000721 [URJ61042.3]
GH74+CBM3 (1): MF622_002677 [URJ58167.1]
GH81+CBM56 (1): MF622_004376 [URJ59699.1]
GH84 (1): MF622_000339 [URJ60714.1]
GH88 (1): MF622_002213 [URJ62374.1]
GH94 (2): MF622_002395 [URJ62531.1]; MF622_000300 [URJ62652.1]
GH95 (1): MF622_004316 [URJ59642.1]
GH105 (3): MF622_000909 [URJ61215.1]; MF622_004946 [URJ60216.1]; MF622_000778 [URJ62678.1]
GH112 (1): MF622_000910 (GnpA) [URJ61216.1]
GH115 (1): MF622_003184 [URJ58625.1]
GH127 (1): MF622_000207 [URJ60598.1]
GH130 (2): MF622_004883 [URJ60159.1]; MF622_004878 [URJ60154.1]
GH140 (1): MF622_004029 [URJ59382.1]
GH146 (2): MF622_001084 [URJ61363.1]; MF622_000213 [URJ60604.1]
GH161 (1): MF622_003909 [URJ59276.1]
GH172 (1): MF622_002511 [URJ62630.1]
GHnc (1): MF622_000577 [URJ60910.1]
GT1 (2): MF622_004397 [URJ59717.1]; MF622_004408 [URJ59727.1]
GT2 (26): MF622_004629 [URJ59913.1]; MF622_001238 [URJ61505.1]; MF622_001670 [URJ61884.1]; MF622_004048 [URJ59400.1]; MF622_001233 [URJ61500.1]; MF622_004628 [URJ59912.1]; MF622_001486 [URJ61728.1]; MF622_004049 [URJ59401.1]; MF622_000196 [URJ60587.1]; MF622_004332 [URJ59658.1]; MF622_004024 [URJ59378.1]; MF622_004630 [URJ59914.1]; MF622_004573 [URJ59862.1]; MF622_003945 [URJ59311.1]; MF622_004609 [URJ59896.1]; MF622_004064 [URJ59416.1]; MF622_004023 [URJ59377.1]; MF622_000325 [URJ60703.1]; MF622_004562 [URJ59851.1]; MF622_003974 [URJ59334.1]; MF622_004065 [URJ59417.1]; MF622_003942 [URJ59308.1]; MF622_004333 [URJ59659.1]; MF622_004061 [URJ59413.1]; MF622_004063 [URJ59415.1]; MF622_004563 (fragment) [URJ59852.1]
GT2+GT4+GTnc (1): MF622_004576 [URJ59865.1]
GT4 (14): MF622_002897 (BshA) [URJ58357.1]; MF622_001239 [URJ61506.1]; MF622_004025 [URJ59379.1]; MF622_003943 [URJ59309.1]; MF622_001834 [URJ62028.1]; MF622_004044 [URJ59396.1]; MF622_001898 [URJ62084.1]; MF622_004054 [URJ59406.1]; MF622_001240 [URJ61507.1]; MF622_001257 [URJ61523.1]; MF622_001241 [URJ61508.1]; MF622_004069 [URJ59421.1]; MF622_002313 [URJ62462.1]; MF622_001256 [URJ62702.1]
GT5 (1): MF622_002701 (GlgA) [URJ58189.1]
GT26 (3): MF622_004662 [URJ59946.1]; MF622_001258 [URJ61524.1]; MF622_001235 [URJ61502.1]
GT28 (3): MF622_001484 [URJ61726.1]; MF622_003261 (MurG) [URJ58695.1]; MF622_000557 [URJ60893.1]
GT35 (1): MF622_002180 [URJ62346.1]
GT51 (4): MF622_003079 [URJ58531.1]; MF622_003134 [URJ58580.1]; MF622_002782 [URJ58255.1]; MF622_000112 [URJ62643.1]
GT119 (3): MF622_003262 (SpovE) [URJ58696.1]; MF622_003123 (FtsW) [URJ58569.1]; MF622_004701 [URJ59984.1]
GT121 (1): MF622_09355 [WDZ55568.1]
GTnc+GT2 (1): MF622_001671 [URJ61885.1]
PL1 (2): MF622_003687 [URJ59081.1]; MF622_001506 [URJ62713.1]
PL3 (1): MF622_000953 [URJ61256.1]
PL9 (2): MF622_004944 [URJ60214.1]; MF622_003417 [URJ58834.1]
PL10 (1): MF622_001696 (PelA) [URJ61908.1]
PL11 (3): MF622_001087 [URJ61366.1]; MF622_000994 [URJ62688.1]; MF622_000994 [URJ62688.2]
PL33 (1): MF622_002211 [URJ62372.1]
CE2 (2): MF622_003981 (fragment) [URJ59341.1]; MF622_003980 (fragment) [URJ59340.1]
CE4 (9): MF622_001317 [URJ61576.1]; MF622_000434 (PdaA) [URJ60780.1]; MF622_004479 (PdaB) [URJ59773.1]; MF622_001770 [URJ61970.1]; MF622_004947 [URJ60217.1]; MF622_002956 [URJ58413.1]; MF622_003779 [URJ59167.1]; MF622_002695 [URJ58183.1]; MF622_002056 [URJ62232.1]
CE4+CBM36 (1): MF622_001151 [URJ61425.1]
CE7 (2): MF622_003715 [URJ59107.1]; MF622_004877 [URJ60153.1]
CE8 (1): MF622_003221 [URJ58658.1]
CE9 (1): MF622_004010 (NagA) [URJ59368.1]
CE12 (4): MF622_000777 [URJ61094.1]; MF622_003229 [URJ58665.1]; MF622_002281 [URJ62434.1]; MF622_001460 [URJ62712.1]
CE14 (1): MF622_002898 (Bshb1) [URJ58358.1]
CBM13+GH5 (1): MF622_004120 [URJ59471.1]
CBM22+CBM22+GH10 (1): MF622_004904 [URJ60180.1]
CBM26+GH13 (1): MF622_002489 [URJ62612.1]
CBM32 (1): MF622_000650 [URJ60975.1]
CBM34+GH13 (1): MF622_000441 [URJ60787.1]
CBM35+CBM35+GH26 (1): MF622_000539 [URJ60877.1]
CBM38+CBM38+GH32+CBM38 (1): MF622_002522 [URJ58033.1]
CBM48+GH13 (1): MF622_002702 (GlgB) [URJ58190.1]
CBM48+GH13+CBM41 (1): MF622_003750 (PulA) [URJ59141.1]
CBM50 (6): MF622_002696 [URJ58184.1]; MF622_001194 [URJ61463.1]; MF622_004643 [URJ59927.1]; MF622_005121 [URJ60375.1]; MF622_001204 [URJ62700.1]; MF622_002755 [URJ62797.1]
CBM50+CBM50 (2): MF622_001777 [URJ61976.1]; MF622_003860 [URJ59232.1]
CBM54 (1): MF622_002239 [URJ62399.1]
CBM63 (1): MF622_003383 [URJ58805.1]
CBM66+CBM66+GH32+CBM66 (1): MF622_001090 [URJ61369.1]
CBM66+PL1 (1): MF622_000226 [URJ60617.1]